S-adenosyl-L-methionine biosynthesis in Pararhizobium mangrovi

Class: Amino-acid biosynthesis. Proteins placed by automatic annotation (unreviewed entries).

Other members. Genes: FJU11_09205 (A0A506U8Z8)
